# Fructose and mannose metabolism - Pseudooceanicola algae
KEGG pathway palw00051
Organism: Pseudooceanicola algae (Prokaryotes > Bacteria > Alphaproteobacteria > Pseudooceanicola)
Genes are placed on KEGG's reference pathway by orthology. The organism may not use every step.
Class: Metabolism > Carbohydrate metabolism

## GDP-Man biosynthesis, Fru-6P => GDP-Man (module M01000, complete in this genome)
1) D-Fructose 6-phosphate <=> D-Mannose 6-phosphate. D-Mannose 6-phosphate <=> D-Fructose 6-phosphate (R00772, EC 5.3.1.8). Catalysed by mannose-1-phosphate guanylyltransferase / mannose-6-phosphate isomerase: algA (PSAL_038210).
2) D-Mannose 6-phosphate <=> D-Mannose 1-phosphate (R01818, EC 5.4.2.8). Catalysed by phosphomannomutase / phosphoglucomutase: algC (PSAL_025990).
3) D-Mannose 1-phosphate => GDP-mannose. GTP + D-Mannose 1-phosphate <=> Diphosphate + GDP-mannose (R00885, EC 2.7.7.13). Catalysed by mannose-1-phosphate guanylyltransferase / mannose-6-phosphate isomerase: algA.

## GDP-L-Fuc biosynthesis, GDP-Man => GDP-L-Fuc (module M01016, complete in this genome)
1) GDP-mannose => GDP-4-dehydro-6-deoxy-D-mannose. GDP-mannose <=> GDP-4-dehydro-6-deoxy-D-mannose + H2O (R00888, EC 4.2.1.47). Catalysed by GDPmannose 4,6-dehydratase: gmd (PSAL_038300).
2) GDP-4-dehydro-6-deoxy-D-mannose => GDP-L-fucose. GDP-L-fucose + NADP+ <=> GDP-4-dehydro-6-deoxy-D-mannose + NADPH + H+ (R05692, EC 1.1.1.271). Catalysed by GDP-L-fucose synthase: fcl (PSAL_038290).

## Further reactions
* D-Fructose => D-Fructose 6-phosphate. ATP + D-Fructose <=> ADP + D-Fructose 6-phosphate (R00760, EC 2.7.1.4). Catalysed by fructokinase: scrK (PSAL_007020).
* D-Fructose 1,6-bisphosphate => D-Fructose 6-phosphate. D-Fructose 1,6-bisphosphate + H2O <=> D-Fructose 6-phosphate + Orthophosphate (R00762, EC 3.1.3.11). Catalysed by fructose-1,6-bisphosphatase I: fbp (PSAL_030130).
* D-Fructose 1,6-bisphosphate <=> D-Glyceraldehyde 3-phosphate. D-Fructose 1,6-bisphosphate <=> Glycerone phosphate + D-Glyceraldehyde 3-phosphate (R01068, EC 4.1.2.13). Catalysed by fructose-bisphosphate aldolase, class I: fda (PSAL_011400).
* D-Glyceraldehyde 3-phosphate <=> Glycerone phosphate (R01015, EC 5.3.1.1). Catalysed by triosephosphate isomerase (TIM): tpiA (PSAL_005560).
* D-Fructose 1-phosphate <=> Glycerone phosphate + D-Glyceraldehyde (R02568, EC 4.1.2.13). Catalysed by fructose-bisphosphate aldolase, class I: fda.
* D-Mannose => D-Mannose 6-phosphate. Protein N(pi)-phospho-L-histidine + D-Mannose <=> Protein histidine + D-Mannose 6-phosphate (R02630, EC 2.7.1.191). Catalysed by mannose PTS system EIIA component: PSAL_022510.
* 2-(alpha-D-Mannosyl)-3-phosphoglycerate => 2-O-(alpha-D-Mannosyl)-D-glycerate. 2-(alpha-D-Mannosyl)-3-phosphoglycerate + H2O <=> 2-O-(alpha-D-Mannosyl)-D-glycerate + Orthophosphate (R05790, EC 3.1.3.70). Catalysed by mannosyl-3-phosphoglycerate phosphatase: yedP (PSAL_006210).
* 2,4-Diketo-3-deoxy-L-fuconate => (S)-Lactate. 2,4-Diketo-3-deoxy-L-fuconate + H2O <=> (S)-Lactate + Pyruvate (R10691, EC 3.7.1.26). Catalysed by 2,4-didehydro-3-deoxy-L-rhamnonate hydrolase: PSAL_012900.
* D-Sorbitol <=> D-Fructose. D-Sorbitol + NAD+ <=> D-Fructose + NADH + H+ (R00875, EC 1.1.1.14). Catalysed by L-iditol 2-dehydrogenase: tdh (PSAL_017330).
* L-Fuculose 1-phosphate => (S)-Lactaldehyde + Glycerone phosphate. L-Fuculose 1-phosphate <=> Glycerone phosphate + (S)-Lactaldehyde (R02262, EC 4.1.2.17). Catalysed by L-fuculose-phosphate aldolase: ald2 (PSAL_017420).
* Mannitol <=> D-Fructose. Mannitol + NAD+ <=> D-Fructose + NADH + H+ (R00868, EC 1.1.1.67). Catalysed by mannitol 2-dehydrogenase: mtlK (PSAL_007000).

## Modules complete in this genome
* GDP-L-Fuc biosynthesis, GDP-Man => GDP-L-Fuc (M01016)
* GDP-Man biosynthesis, Fru-6P => GDP-Man (M01000)
